Ligand: NLGN4X
Organism: Canis lupus familiaris

Receptors in cell-cell communication lists:
NRXN1: listed by ConnectomeDB2025; inferred from the human pair; PMID 20543817